Fructose and mannose metabolism - Serratia entomophila
KEGG pathway senp00051
Organism: Serratia entomophila (Prokaryotes > Bacteria > Enterobacteria > Serratia)
The steps and any description are KEGG's general ones. This genome's genes are matched to them by orthology.
Only part of this genome's gene assignments is listed here.
Class: Metabolism > Carbohydrate metabolism

## GDP-Man biosynthesis, Fru-6P => GDP-Man (module M01000, partly present)
Step 1: D-Fructose 6-phosphate <=> D-Mannose 6-phosphate. D-Mannose 6-phosphate <=> D-Fructose 6-phosphate (R00772, EC 5.3.1.8). Catalysed by mannose-6-phosphate isomerase: manA (KHA73_11510).
Step 2: D-Mannose 6-phosphate <=> D-Mannose 1-phosphate (R01818, EC 5.4.2.8). Catalysed by phosphomannomutase: KHA73_08240.
Step 3: D-Mannose 1-phosphate => GDP-mannose. Reaction R00885.

## Further reactions
- D-Fructose => D-Fructose 6-phosphate. ATP + D-Fructose <=> ADP + D-Fructose 6-phosphate (R00760, EC 2.7.1.4). Catalysed by fructokinase: mak (KHA73_04645), KHA73_20480.
- D-Fructose 6-phosphate => D-Fructose 1,6-bisphosphate. ATP + D-Fructose 6-phosphate <=> ADP + D-Fructose 1,6-bisphosphate (R00756, EC 2.7.1.11). Catalysed by 6-phosphofructokinase 1: pfkA (KHA73_23665).
- D-Fructose 1,6-bisphosphate => D-Fructose 6-phosphate. D-Fructose 1,6-bisphosphate + H2O <=> D-Fructose 6-phosphate + Orthophosphate (R00762, EC 3.1.3.11). Catalysed by fructose-1,6-bisphosphatase II: glpX (KHA73_23705); fructose-1,6-bisphosphatase I: fbp (KHA73_01750).
- D-Fructose 1,6-bisphosphate <=> D-Glyceraldehyde 3-phosphate. D-Fructose 1,6-bisphosphate <=> Glycerone phosphate + D-Glyceraldehyde 3-phosphate (R01068, EC 4.1.2.13). Catalysed by fructose-bisphosphate aldolase, class II: fbaA (KHA73_19795); fructose-bisphosphate aldolase, class I: fbaB (KHA73_17965).
- D-Glyceraldehyde 3-phosphate <=> Glycerone phosphate (R01015, EC 5.3.1.1). Catalysed by triosephosphate isomerase (TIM): tpiA (KHA73_23675).
- D-Fructose 1-phosphate <=> Glycerone phosphate + D-Glyceraldehyde (R02568, EC 4.1.2.13). Catalysed by fructose-bisphosphate aldolase, class II: fbaA; fructose-bisphosphate aldolase, class I: fbaB.
- D-Fructose 1-phosphate => D-Fructose 1,6-bisphosphate. ATP + D-Fructose 1-phosphate <=> ADP + D-Fructose 1,6-bisphosphate (R13203, EC 2.7.1.56). Catalysed by 1-phosphofructokinase: fruK (KHA73_16170).
- D-Fructose => D-Fructose 1-phosphate. Protein N(pi)-phospho-L-histidine + D-Fructose <=> Protein histidine + D-Fructose 1-phosphate (R03232, EC 2.7.1.202). Catalysed by fructose PTS system EIIBC or EIIC component: fruA (KHA73_16165).
- D-Mannose => D-Mannose 6-phosphate. Protein N(pi)-phospho-L-histidine + D-Mannose <=> Protein histidine + D-Mannose 6-phosphate (R02630, EC 2.7.1.191). Catalysed by mannose PTS system EIIAB component: manX (KHA73_13935); mannose PTS system EIIC component: KHA73_13940; mannose PTS system EIID component: KHA73_13945.
- D-Allose => D-Allose 6-phosphate. ATP + D-Allose <=> ADP + D-Allose 6-phosphate (R03576, EC 2.7.1.55). Catalysed by allose kinase: alsK (KHA73_19620).
- D-Allulose 6-phosphate <=> D-Fructose 6-phosphate (R09031, EC 5.1.3.-). Catalysed by D-allulose-6-phosphate 3-epimerase: KHA73_19625.
- L-Fuconate => 2-Dehydro-3-deoxy-L-fuconate. L-Fuconate <=> 2-Dehydro-3-deoxy-L-fuconate + H2O (R03688, EC 4.2.1.68). Catalysed by L-fuconate dehydratase: KHA73_02715.
- D-Mannitol 1-phosphate <=> Mannitol. D-Mannitol 1-phosphate + H2O <=> Mannitol + Orthophosphate (R02167, EC 3.1.3.22). Catalysed by mannitol-1-/sugar-/sorbitol-6-/2-deoxyglucose-6-phosphatase: hxpB (KHA73_10800).
- Mannitol => D-Mannitol 1-phosphate. Protein N(pi)-phospho-L-histidine + Mannitol <=> Protein histidine + D-Mannitol 1-phosphate (R02704, EC 2.7.1.197). Catalysed by mannitol PTS system EIICBA or EIICB component: KHA73_22890.
